Gut microbiome atlas model msp_0961: Alanine, aspartate and glutamate metabolism
Organism: unclassified Clostridiales 2 (metagenomic species pangenome msp_0961)
8 reactions.
The model file names no subsystems; reactions are grouped by the subsystem or pathway that their identifiers have in BiGG, VMH, KEGG or MetaCyc, so a group may be only a fragment of its pathway.

1. L-Glutamate:NADP+ oxidoreductase (deaminating) (rxn00184), EC 1.4.1.3, 1.4.1.4
   NADPH + NH3 + 2-Oxoglutarate + H+ → H2O + NADP + L-Glutamate  (cytosol)

2. L-Glutamate:ammonia ligase (ADP-forming) (rxn00187), EC 6.3.1.2
   ATP + NH3 + L-Glutamate → ADP + Phosphate + L-Glutamine + H+  (cytosol)

3. L-Glutamate:NADP+ oxidoreductase (transaminating) (rxn00085), EC 1.4.1.13
   NADPH + 2-Oxoglutarate + L-Glutamine + H+ → NADP + 2 L-Glutamate  (cytosol)

4. L-Glutamate 1-carboxy-lyase (rxn00194), EC 4.1.1.15, 4.1.1.19
   L-Glutamate + H+ → CO2 + GABA  (cytosol)

5. 4-Aminobutanoate:2-oxoglutarate aminotransferase (rxn01204), EC 2.6.1.19
   2-Oxoglutarate + GABA ⇌ L-Glutamate + 4-Oxobutanoate  (cytosol)

6. L-Glutamine amidohydrolase (rxn00189), EC 3.5.1.2, 3.5.1.38, 6.3.5.5
   H2O + L-Glutamine → NH3 + L-Glutamate  (cytosol)

7. L-aspartate:L-glutamine amido-ligase (AMP-forming) (rxn00416), EC 6.3.5.4
   H2O + ATP + L-Aspartate + L-Glutamine → PPi + AMP + L-Glutamate + L-Asparagine  (cytosol)

8. L-Glutamine:D-fructose-6-phosphate aminotransferase (hexose (rxn00555), EC 2.6.1.16
   L-Glutamine + D-fructose-6-phosphate → L-Glutamate + D-Glucosamine phosphate  (cytosol)